Organism: Rattus norvegicus (translated from human by orthology)
Evidence: text mining, prediction, high-throughput screens or automatic expansion of pathway diagrams; not curated as such by hand

Text-mined or predicted regulation:
- Transcription factors without a cited paper, each regulates transcription of [this gene product]: Fos [PAZAR, DoRothEA confidence D]

Target: Cldn8
Identifier: F7FAZ0